Pyridoxal phosphate biosynthesis in Enterobacter cloacae sub cloacae ATCC 13047

Genome GCF_000025565.1 (Gammaproteobacteria); 6 of 8 orthologous groups present.

- PdxB, 4-phosphoerythronate dehydrogenase (COG1052; EC 1.1.1.290): ECL_RS01035 (WP_013094975.1, 324 aa), ECL_RS10645 (WP_013096773.1, 329 aa)
- dxs, Deoxyxylulose-5-phosphate synthase (COG1154; EC 2.2.1.7): ECL_RS05730 (WP_013095842.1, 620 aa)
- pdxA, 4-hydroxy-L-threonine phosphate dehydrogenase PdxA (COG1995; EC 1.1.1.262): ECL_RS04100 (WP_013095541.1, 328 aa), ECL_RS09815 (WP_013096616.1, 328 aa)
- pdxJ, Pyridoxine 5'-phosphate synthase PdxJ (COG0854; EC 2.6.99.2): ECL_RS19430 (WP_013098315.1, 243 aa)
- pdxK, Pyridoxal/pyridoxine/pyridoxamine kinase (COG2240; EC 2.7.1.35): ECL_RS11340 (WP_013096907.1, 286 aa), ECL_RS18635 (WP_013098200.1, 278 aa)
- pdxH, Pyridoxine/pyridoxamine 5'-phosphate oxidase (COG0259; EC 1.4.3.5): ECL_RS11350 (WP_013096909.1, 218 aa)
Not found in this genome: SNZ1 (COG0214), SNZ2 (COG0311)
